A KEGG organism pathway
Organism: Sphingomonas panacis (Prokaryotes > Bacteria > Alphaproteobacteria > Sphingomonas)
Projected from a reference pathway through KEGG orthologs, so not all of it need apply to this organism.

Genes:
- AWL63_06920: DNA ligase (NAD(+)) LigA [K01972; EC 6.5.1.2]
- AWL63_20805: replicative DNA helicase [K02314; EC 5.6.2.3]
- AWL63_17425: DNA primase [K02316; EC 2.7.7.101]
- AWL63_05800: DNA polymerase I [K02335; EC 2.7.7.7]
- AWL63_13850: DNA polymerase III subunit alpha [K02337; EC 2.7.7.7]
- AWL63_02700: DNA polymerase III subunit beta [K02338; EC 2.7.7.7]
- AWL63_21410: DNA polymerase III subunit chi [K02339; EC 2.7.7.7]
- AWL63_04940: DNA polymerase III subunit delta [K02340; EC 2.7.7.7]
- AWL63_15145: DNA polymerase [K02341; EC 2.7.7.7]
- AWL63_05015: DNA polymerase III subunit epsilon [K02342; EC 2.7.7.7]
- AWL63_07515: transposase [K02342; EC 2.7.7.7]
- AWL63_13140: DNA polymerase III subunit gamma/tau [K02343; EC 2.7.7.7]
- AWL63_17180: ribonuclease HI [K03469; EC 3.1.26.4]
- AWL63_21615: ribonuclease HI [K03469; EC 3.1.26.4]
- AWL63_22030: ribonuclease HII [K03470; EC 3.1.26.4]

This pathway is DNA replication - Sphingomonas panacis.
KEGG pathway span03030
Class: Genetic Information Processing > Replication and repair
